EMBL GEMs Propionibacterium cyclohexanicum DSM 16859: Alanine and Aspartate Metabolism
Organism: Propionibacterium cyclohexanicum DSM 16859
7 reactions and 11 genes.
The model file names no subsystems; reactions are grouped by the subsystem or pathway that their identifiers have in BiGG, VMH, KEGG or MetaCyc, so a group may be only a fragment of its pathway.

1. Alanine racemase, EC 5.1.1.1
   L-Alanine <=> D-Alanine  (cytosol)
   Genes: WP_091969719.1

2. L-alanine transaminase, EC 2.6.1.2
   2-Oxoglutarate + L-Alanine <=> L-Glutamate + Pyruvate  (cytosol)
   Genes: WP_091966607.1 or WP_091966808.1 or WP_091970681.1

3. Aspartate transaminase, EC 2.6.1.1
   2-Oxoglutarate + L-Aspartate <=> L-Glutamate + Oxaloacetate  (cytosol)
   Genes: WP_091966808.1 or WP_091968488.1 or WP_091970681.1 or WP_091970907.1

4. L-asparaginase, EC 3.5.1.38
   L-Asparagine + H2O => L-Aspartate + Ammonium  (periplasm)
   Genes: WP_091970059.1

5. L-asparaginase, EC 3.5.1.38
   L-Asparagine + H2O => L-Aspartate + Ammonium  (cytosol)
   Genes: WP_091970059.1 or WP_091971342.1

6. Asparagine synthase (glutamine-hydrolysing), EC 6.3.5.4
   L-Aspartate + ATP + L-Glutamine + H2O => AMP + L-Asparagine + L-Glutamate + H+ + Diphosphate  (cytosol)
   Genes: WP_091970091.1 or WP_091971056.1

7. L-aspartate oxidase, EC 1.4.3.2
   L-Aspartate + H2O + O2 => Hydrogen peroxide + Ammonium + Oxaloacetate  (cytosol)
   Genes: WP_091967276.1